Organism: Lutimonas YSD2104, genome GCF_030503675.1 (Bacteroidota); 9 of 12 orthologous groups of one pathway present.

- ModA, ABC-type molybdate transport system, periplasmic component (COG0725): QZH61_RS12060 (WP_302043575.1, 255 aa)
- ModB, ABC-type molybdate transport system, permease component (COG4149): QZH61_RS12050 (WP_302043573.1, 226 aa)
- MoaA, GTP 3',8-cyclase MoaA (COG2896; EC 4.1.99.22): QZH61_RS00675 (WP_302044400.1, 330 aa)
  GTP + AH2 + S-adenosyl-L-methionine = (8S)-3',8-cyclo-7,8-dihydroguanosine 5'-triphosphate + 5'-deoxyadenosine + L-methionine + A + H(+)
- MoaC, Molybdenum cofactor biosynthesis enzyme MoaC (COG0315; EC 4.6.1.17): QZH61_RS00665 (WP_302044398.1, 157 aa)
  (8S)-3',8-cyclo-7,8-dihydroguanosine 5'-triphosphate = cyclic pyranopterin phosphate + diphosphate
- MoaE, Molybdopterin synthase catalytic subunit MoaE (COG0314; EC 2.8.1.12): QZH61_RS00645 (WP_302044394.1, 142 aa)
  2 [molybdopterin-synthase sulfur-carrier protein]-C-terminal-Gly-aminoethanethioate + cyclic pyranopterin phosphate + H2O = molybdopterin + 2 [molybdopterin-synthase sulfur-carrier protein]-C-terminal Gly-Gly + 2 H(+)
- MoaD, Molybdopterin synthase sulfur carrier subunit MoaD (COG1977; EC 2.8.1.12): QZH61_RS00640 (WP_302044393.1, 80 aa)
  2 [molybdopterin-synthase sulfur-carrier protein]-C-terminal-Gly-aminoethanethioate + cyclic pyranopterin phosphate + H2O = molybdopterin + 2 [molybdopterin-synthase sulfur-carrier protein]-C-terminal Gly-Gly + 2 H(+)
- MobA, Molybdopterin-guanine dinucleotide biosynthesis protein A (COG0746; EC 2.7.7.77): QZH61_RS00660 (WP_302044397.1, 371 aa)
  Mo-molybdopterin + GTP + H(+) = Mo-molybdopterin guanine dinucleotide + diphosphate
- ThiF, Molybdopterin biosynthesis adenylyltransferase (COG0476; EC 2.7.7.80): QZH61_RS00655 (WP_302044396.1, 361 aa)
  [molybdopterin-synthase sulfur-carrier protein]-C-terminal Gly-Gly + ATP + H(+) = [molybdopterin-synthase sulfur-carrier protein]-C-terminal Gly-Gly-AMP + diphosphate
- MoeA, Molybdopterin Mo-transferase (COG0303; EC 2.10.1.1): QZH61_RS00670 (WP_302044399.1, 403 aa)
  adenylyl-molybdopterin + molybdate = Mo-molybdopterin + AMP + H(+)
Not found in this genome: ModC (COG4148), MobB (COG1763), MoaB (COG0521)

Pathway or system: Molybdopterin biosynthesis.
